Lysine metabolism in Vibrio natriegens NBRC 15636 = ATCC 14048 = DSM 759
Subsystem of model_violacein_o2 (27410/group-assignment-2021-group_1_vibrio_natriegens_2021), a genome-scale metabolic model of Vibrio natriegens NBRC 15636 = ATCC 14048 = DSM 759. It holds 8 reactions and 6 genes.
The model file names no subsystems; reactions are grouped by the subsystem or pathway that their identifiers have in BiGG, VMH, KEGG or MetaCyc, so a group may be only a fragment of its pathway.

1. D Lysine2 oxoglutarate aminotransferase (DLYSOXGAT)
   2-Oxoglutarate + D-Lysine ⇌ D-Glutamate + 6-Amino-2-oxohexanoate  (cytosol)
   Genes: WP_024372863.1

2. D Lysinepyruvate aminotransferase (DLYSPYRAT)
   Pyruvate + D-Lysine ⇌ D-Alanine + 6-Amino-2-oxohexanoate  (cytosol)
   Genes: WP_024372863.1

3. Lysine oxygenase (LYSMO), EC 1.13.12.2
   L-Lysine + O2 → CO2 + H+ + H2O + 5-Aminopentanamide  (cytosol)

4. APENTAMAH, EC 3.5.1.30
   H2O + 5-Aminopentanamide → 5-Aminopentanoate + Ammonia  (cytosol)
   Genes: WP_014230963.1

5. 5-aminopentanoate:2-oxoglutarate aminotransferase (APTNAT), EC 2.6.1.48
   2-Oxoglutarate + 5-Aminopentanoate ⇌ L-Glutamate + 5-Oxopentanoate  (cytosol)
   Genes: WP_020335347.1

6. Glutarate-semialdehyde:NAD+ oxidoreductase (OXPTNDH), EC 1.2.1.20
   H2O + NAD+ + 5-Oxopentanoate → 2 H+ + NADH + Glutarate  (cytosol)
   Genes: WP_014233736.1 or WP_020335229.1

7. Glutaryl-CoA synthetase (GLCOAS), EC 6.2.1.6
   ATP + CoA + Glutarate → ADP + Phosphate + Glutaryl-CoA  (cytosol)
   Genes: WP_014231153.1

8. Glutaryl-CoA dehydrogenase (citosol) (GLUTCOADHc), EC 1.3.99.7
   FAD + H+ + Glutaryl-CoA → Crotonoyl-CoA + CO2 + FADH2  (cytosol)

Genes: WP_014230963.1, WP_020335347.1, WP_024372863.1, WP_014231153.1, WP_014233736.1, WP_020335229.1